Organism: Actinidia chinensis
Source: MapMan bin assignment (PLAZA 5.0)

Component (5):
Actinidia09526, Actinidia37539, Actinidia23089, Actinidia35238, Actinidia30138

MapMan bin: DNA damage response > homologous recombination repair (HR) > BRCA1-BARD1 DNA-damage response heterodimer
Identifier: 14.3.1
Parent bin: DNA damage response > homologous recombination repair (HR)
Child terms with annotated genes: DNA damage response > homologous recombination repair (HR) > BRCA1-BARD1 DNA-damage response heterodimer > component BRCA1/BARD1 (5)
